Organism: Vanilla planifolia
Source: MapMan bin assignment (PLAZA 5.0)

Genes assigned to this bin (1):
- HPP92_025702

MapMan bin: Protein biosynthesis > ribosome biogenesis > small ribosomal subunit (SSU) > SSU processome > pre-40S ribosomal subunit nuclear assembly > MPP10 module > assembly factor (Imp3)
Identifier: 17.1.3.2.1.1.1
Parent bin: Protein biosynthesis > ribosome biogenesis > small ribosomal subunit (SSU) > SSU processome > pre-40S ribosomal subunit nuclear assembly > MPP10 module
